A KEGG organism pathway
Organism: Shewanella inventionis (Prokaryotes > Bacteria > other Gammaproteobacteria > Shewanella)
Derived from the reference map by orthology, which does not show that the pathway is active here.

## Reaction sequence 1
Step 1: L-Glutamate => N-Acetyl-L-glutamate. Acetyl-CoA + L-Glutamate <=> CoA + N-Acetyl-L-glutamate (R00259, EC 2.3.1.1). Catalysed by amino-acid N-acetyltransferase: argA (K8B83_03755).
Step 2: N-Acetyl-L-glutamate => N-Acetyl-L-glutamate 5-phosphate. ATP + N-Acetyl-L-glutamate <=> ADP + N-Acetyl-L-glutamate 5-phosphate (R02649, EC 2.7.2.8). Catalysed by acetylglutamate kinase: argB (K8B83_03215).
Step 3: N-Acetyl-L-glutamate 5-phosphate => N-Acetyl-L-glutamate 5-semialdehyde. N-Acetyl-L-glutamate 5-semialdehyde + Orthophosphate + NADP+ <=> N-Acetyl-L-glutamate 5-phosphate + NADPH + H+ (R03443, EC 1.2.1.38). Catalysed by N-acetyl-gamma-glutamyl-phosphate reductase: argC (K8B83_03210).
Step 4: N-Acetyl-L-glutamate 5-semialdehyde => N-Acetylornithine. N-Acetylornithine + 2-Oxoglutarate <=> N-Acetyl-L-glutamate 5-semialdehyde + L-Glutamate (R02283, EC 2.6.1.11). Catalysed by acetylornithine/N-succinyldiaminopimelate aminotransferase: K8B83_05785.
Step 5: N-Acetylornithine => L-Ornithine. N-Acetylornithine + H2O <=> Acetate + L-Ornithine (R00669, EC 3.5.1.16). Catalysed by acetylornithine deacetylase: argE (K8B83_03205).

## Reaction sequence 2
Step 1: Carbamoyl phosphate + L-Ornithine => L-Citrulline. Carbamoyl phosphate + L-Ornithine <=> Orthophosphate + L-Citrulline (R01398, EC 2.1.3.3). Catalysed by ornithine carbamoyltransferase: K8B83_03220.
Step 2: L-Citrulline + L-Aspartate => N-(L-Arginino)succinate. ATP + L-Citrulline + L-Aspartate <=> AMP + Diphosphate + N-(L-Arginino)succinate (R01954, EC 6.3.4.5). Catalysed by argininosuccinate synthase: K8B83_03225.
Step 3: N-(L-Arginino)succinate => L-Arginine + Fumarate. N-(L-Arginino)succinate <=> Fumarate + L-Arginine (R01086, EC 4.3.2.1). Catalysed by argininosuccinate lyase: argH (K8B83_03230).

## Reaction sequence 3 (genes listed for only part of it)
Step 1: Ammonia => L-Glutamine. ATP + L-Glutamate + Ammonia <=> ADP + Orthophosphate + L-Glutamine (R00253, EC 6.3.1.2). Catalysed by glutamine synthetase: glnA (K8B83_00310), K8B83_18560.
Step 2: L-Glutamine => Carbamoyl phosphate. 2 ATP + L-Glutamine + HCO3- + H2O <=> 2 ADP + Orthophosphate + L-Glutamate + Carbamoyl phosphate (R00575, EC 6.3.5.5). Catalysed by carbamoyl-phosphate synthase large subunit: carB (K8B83_07505); carbamoyl-phosphate synthase small subunit: carA (K8B83_07500).
Step 3: Carbamoyl phosphate => L-Citrulline. Reaction R01398 (K8B83_03220), as in step 1 of reaction sequence 2.
Step 4: L-Citrulline => N-(L-Arginino)succinate. Reaction R01954 (K8B83_03225), as in step 2 of reaction sequence 2.
Step 5: N-(L-Arginino)succinate => L-Arginine. Reaction R01086 (argH), as in step 3 of reaction sequence 2.
Step 6: L-Arginine => CO2 + Ammonia. Reaction R13308. No gene is listed for this step.

## Further reactions
  N-Acetyl-L-citrulline => L-Citrulline. N-Acetyl-L-citrulline + H2O <=> Acetate + L-Citrulline (R09107, EC 3.5.1.16). Catalysed by acetylornithine deacetylase: argE.
  L-Glutamate <=> Ammonia. L-Glutamate + NAD+ + H2O <=> 2-Oxoglutarate + Ammonia + NADH + H+ (R00243, EC 1.4.1.2). Catalysed by glutamate dehydrogenase: K8B83_13765.
  L-Glutamine => Ammonia. L-Glutamine + H2O <=> L-Glutamate + Ammonia (R00256, EC 3.5.1.2, 6.3.5.5). Catalysed by glutaminase: glsB (K8B83_17860); carbamoyl-phosphate synthase large subunit: carB; carbamoyl-phosphate synthase small subunit: carA.
  2-Oxoglutarate => L-Glutamate. L-Alanine + 2-Oxoglutarate <=> Pyruvate + L-Glutamate (R00258, EC 2.6.1.2). Catalysed by alanine-synthesizing transaminase: K8B83_12000.
  2-Oxoglutarate => L-Glutamate. L-Aspartate + 2-Oxoglutarate <=> Oxaloacetate + L-Glutamate (R00355, EC 2.6.1.1). Catalysed by aspartate aminotransferase: K8B83_12265.

## Compounds on the reference map, across all species
CO2; Ammonia; L-Glutamate; 2-Oxoglutarate; L-Aspartate; L-Arginine; L-Glutamine; L-Ornithine; Urea; Fumarate; Carbamoyl phosphate; L-Citrulline; N-Acetylornithine; N-Acetyl-L-glutamate; Urea-1-carboxylate; N-Acetyl-L-glutamate 5-semialdehyde; N-(L-Arginino)succinate; N-Acetyl-L-glutamate 5-phosphate; N-Acetyl-L-citrulline; LysW-L-glutamate; LysW-L-glutamyl 5-phosphate; LysW-L-glutamate 5-semialdehyde; LysW-L-ornithine

Name of this pathway: Arginine biosynthesis - Shewanella inventionis
KEGG pathway sinv00220
Class: Metabolism > Amino acid metabolism

## Modules complete in this genome
  Ornithine biosynthesis, glutamate => ornithine (M00028)
  Arginine biosynthesis, ornithine => arginine (M00844)

## Related pathways
  Citrate cycle (TCA cycle); Pyrimidine metabolism; Alanine, aspartate and glutamate metabolism; Arginine and proline metabolism; D-Amino acid metabolism; Nitrogen metabolism
